Polypeptide chain elongation in Fistulina hepatica ATCC 64428

Class: Protein biosynthesis. Proteins placed by automatic annotation (unreviewed entries).

Member. Genes: FISHEDRAFT_73795 (A0A0D7AB47)
  ATP + H2O = ADP + phosphate + H(+) [RHEA:13065]
Other members. Genes: MEF1 (FISHEDRAFT_68160, A0A0D7A199)
